A KEGG organism pathway
Organism: Dactylosporangium vinaceum NRRL B-16297 (Prokaryotes > Bacteria > Actinomycetota > Dactylosporangium)
Derived from the reference map by orthology, which does not show that the pathway is active here.

Genes
  mfd (Dvina_49265): transcription-repair coupling factor [K03723; EC 5.6.2.4]
  uvrA (Dvina_10050): excinuclease ABC subunit UvrA [K03701]
  uvrA (Dvina_17640): excinuclease ABC subunit UvrA [K03701]
  uvrB (Dvina_42590): excinuclease ABC subunit UvrB [K03702]
  Dvina_05235: ATP-dependent helicase [K03657; EC 5.6.2.4]
  Dvina_05280: ATP-dependent DNA helicase UvrD2 [K03657; EC 5.6.2.4]
  pcrA (Dvina_49375): DNA helicase PcrA [K03657; EC 5.6.2.4]
  polA (Dvina_42605): DNA polymerase I [K02335; EC 2.7.7.7]
  ligA (Dvina_07840): NAD-dependent DNA ligase LigA [K01972; EC 6.5.1.2]
  ligA (Dvina_35385): NAD-dependent DNA ligase LigA [K01972; EC 6.5.1.2]
  Dvina_50690: DEAD/DEAH box helicase [K10843; EC 5.6.2.4]

Name of this pathway: Nucleotide excision repair - Dactylosporangium vinaceum NRRL B-16297
KEGG pathway dvc03420
Class: Genetic Information Processing > Replication and repair
